Menaquinone biosynthesis in Thermofilum pendens Hrk 5

Class: Quinol/quinone metabolism. Proteins placed by automatic annotation (unreviewed entries).

Other members. Genes: Tpen_0263 (A1RWU3), Tpen_1042 (A1RZ12)
